Organism: Methylocystis heyeri. Proteins placed by automatic annotation (unreviewed entries).

Member: D-alanine--D-alanine ligase (EC 6.3.2.4). Genes: ddl (H2LOC_008205, A0A6B8KBB7)
  2 D-alanine + ATP = D-alanyl-D-alanine + ADP + phosphate + H(+) [RHEA:11224]
Member: UDP-N-acetylmuramate dehydrogenase (EC 1.3.1.98). Genes: murB (H2LOC_008220, A0A6B8KDC3)
  UDP-N-acetyl-alpha-D-muramate + NADP(+) = UDP-N-acetyl-3-O-(1-carboxyvinyl)-alpha-D-glucosamine + NADPH + H(+) [RHEA:12248]
Member: glutamate racemase (EC 5.1.1.3). Genes: murI (H2LOC_016780, A0A6B8KLY9)
  L-glutamate = D-glutamate [RHEA:12813]
Member: UDP-N-acetylmuramoyl-L-alanine--D-glutamate ligase (EC 6.3.2.9). Genes: murD (H2LOC_008275, A0A6B8KDD4)
  UDP-N-acetyl-alpha-D-muramoyl-L-alanine + D-glutamate + ATP = UDP-N-acetyl-alpha-D-muramoyl-L-alanyl-D-glutamate + ADP + phosphate + H(+) [RHEA:16429]
Member: UDP-N-acetylglucosamine 1-carboxyvinyltransferase (EC 2.5.1.7). Genes: murA (H2LOC_006210, A0A6B8KCJ5)
  phosphoenolpyruvate + UDP-N-acetyl-alpha-D-glucosamine = UDP-N-acetyl-3-O-(1-carboxyvinyl)-alpha-D-glucosamine + phosphate [RHEA:18681]
Member: UDP-N-acetylmuramate--L-alanine ligase (EC 6.3.2.8). Genes: murC (H2LOC_008260, A0A6B8KBC6)
  UDP-N-acetyl-alpha-D-muramate + L-alanine + ATP = UDP-N-acetyl-alpha-D-muramoyl-L-alanine + ADP + phosphate + H(+) [RHEA:23372]
Member: UDP-N-acetylmuramoyl-L-alanyl-D-glutamate--2,6-diaminopimelate ligase (EC 6.3.2.13). Genes: murE (H2LOC_008290, A0A6B8KGY7)
  UDP-N-acetyl-alpha-D-muramoyl-L-alanyl-D-glutamate + meso-2,6-diaminopimelate + ATP = UDP-N-acetyl-alpha-D-muramoyl-L-alanyl-gamma-D-glutamyl-meso-2,6-diaminopimelate + ADP + phosphate + H(+) [RHEA:23676]
Member: peptidoglycan glycosyltransferase (EC 2.4.99.28). Genes: H2LOC_002760 (A0A6B8K8X1), H2LOC_014285 (A0A6B8KGB8), H2LOC_012145 (A0A6B8KK62), H2LOC_015630 (A0A6B8KK78)
  [GlcNAc-(1->4)-Mur2Ac(oyl-L-Ala-gamma-D-Glu-L-Lys-D-Ala-D-Ala)](n)-di-trans,octa-cis-undecaprenyl diphosphate + beta-D-GlcNAc-(1->4)-Mur2Ac(oyl-L-Ala-gamma-D-Glu-L-Lys-D-Ala-D-Ala)-di-trans,octa-cis-undecaprenyl diphosphate = [GlcNAc-(1->4)-Mur2Ac(oyl-L-Ala-gamma-D-Glu-L-Lys-D-Ala-D-Ala)](n+1)-di-trans,octa-cis-undecaprenyl diphosphate + di-trans,octa-cis-undecaprenyl diphosphate + H(+) [RHEA:23708]
Member: UDP-N-acetylmuramoyl-tripeptide--D-alanyl-D-alanine ligase (EC 6.3.2.10). Genes: murF (H2LOC_008285, A0A6B8KDC1)
  D-alanyl-D-alanine + UDP-N-acetyl-alpha-D-muramoyl-L-alanyl-gamma-D-glutamyl-meso-2,6-diaminopimelate + ATP = UDP-N-acetyl-alpha-D-muramoyl-L-alanyl-gamma-D-glutamyl-meso-2,6-diaminopimeloyl-D-alanyl-D-alanine + ADP + phosphate + H(+) [RHEA:28374]
Member: phospho-N-acetylmuramoyl-pentapeptide-transferase (EC 2.7.8.13). Genes: mraY (H2LOC_008280, A0A6B8KGL7)
  UDP-N-acetyl-alpha-D-muramoyl-L-alanyl-gamma-D-glutamyl-meso-2,6-diaminopimeloyl-D-alanyl-D-alanine + di-trans,octa-cis-undecaprenyl phosphate = di-trans,octa-cis-undecaprenyl diphospho-N-acetyl-alpha-D-muramoyl-L-alanyl-D-glutamyl-meso-2,6-diaminopimeloyl-D-alanyl-D-alanine + UMP [RHEA:28386]
Member: undecaprenyldiphospho-muramoylpentapeptide beta-N-acetylglucosaminyltransferase (EC 2.4.1.227). Genes: murG (H2LOC_008265, A0A6B8KFF7)
  di-trans,octa-cis-undecaprenyl diphospho-N-acetyl-alpha-D-muramoyl-L-alanyl-D-glutamyl-meso-2,6-diaminopimeloyl-D-alanyl-D-alanine + UDP-N-acetyl-alpha-D-glucosamine = di-trans,octa-cis-undecaprenyl diphospho-[N-acetyl-alpha-D-glucosaminyl-(1->4)]-N-acetyl-alpha-D-muramoyl-L-alanyl-D-glutamyl-meso-2,6-diaminopimeloyl-D-alanyl-D-alanine + UDP + H(+) [RHEA:31227]
Other members. Genes: H2LOC_003205 (A0A6B8K934), H2LOC_003650 (A0A6B8K9A0), H2LOC_005310 (A0A6B8KA32), H2LOC_008505 (A0A6B8KDG8), H2LOC_009390 (A0A6B8KDY9), H2LOC_007450 (A0A6B8KEW3), H2LOC_016495 (A0A6B8KFB2), H2LOC_005900 (A0A6B8KFJ4), H2LOC_009505 (A0A6B8KI28), H2LOC_014715 (A0A6B8KIX0), H2LOC_019130 (A0A6B8KJB6), H2LOC_016190 (A0A6B8KJJ9), H2LOC_014730 (A0A6B8KJR7), H2LOC_001790 (A0A6B8KJT7), murJ (H2LOC_018705, A0A6B8KL82), H2LOC_019470 (A0A6B8KLI6), H2LOC_018680 (A0A6B8KLR4)

Pathway: peptidoglycan biosynthesis (cell wall biogenesis) in Methylocystis heyeri.
